One subsystem of 2666100.4 (emmamglass/Bacterial_Pathogens_GENRE_Database), a genome-scale metabolic model of Neisseria brasiliensis: 10 reactions and 14 genes.
The model file names no subsystems; reactions are grouped by the subsystem or pathway that their identifiers have in BiGG, VMH, KEGG or MetaCyc, so a group may be only a fragment of its pathway.
Gene identifiers with a prefix, such as nbl:GJV52_11640, appear to be sequence matches in KEGG and can belong to other species.

1. N-Succinyl-L-2,6-Diaminoheptanedioate:2-Oxoglutarate Amino-Transferase, EC 2.6.1.17
   N-Succinyl-L-2,6-diaminopimelate + 2-Oxoglutarate <-> N-Succinyl-L-2-amino-6-oxopimelate + L-Glutamate  (cytosol)
   Genes: nbl:GJV52_11640 or nbl:GJV52_00670

2. 2-Aminoadipic Aminotransferase, EC 2.6.1.39
   L-2-Aminoadipate + 2-Oxoglutarate <-> 2-Oxoadipate + L-Glutamate  (cytosol)
   Genes: mas:Mahau_2250

3. Succinyl-Coa:2,3,4,5-Tetrahydropyridine-2,6-Dicarboxylate N-Succinyltransferase, EC 2.3.1.117
   Succinyl-CoA + tetrahydrodipicolinate + H2O <-> N-Succinyl-L-2-amino-6-oxopimelate + CoA  (cytosol)
   Genes: sper:EW093_11820 or nbl:GJV52_04250

4. N-Succinyl-LL-2,6-diaminoheptanedioate amidohydrolase, EC 3.5.1.18
   N-Succinyl-L-2,6-diaminopimelate + H2O <-> LL-2,6-Diaminopimelate + Succinate  (cytosol)
   Genes: nbl:GJV52_02575

5. DAPE, EC 5.1.1.7
   LL-2,6-Diaminopimelate <-> meso-2,6-Diaminopimelate  (cytosol)
   Genes: nbl:GJV52_09290

6. Udp-N-Acetylmuramoyl-L-Alanyl-D-Glutamate:(L)-Meso-2,6-Diaminoheptanedioate Gamma-Ligase (Adp-Forming), EC 6.3.2.13
   meso-2,6-Diaminopimelate + UDP-N-acetylmuramoyl-L-alanyl-D-glutamate + ATP -> UDP-N-acetylmuramoyl-L-alanyl-D-gamma-glutamyl-meso-2-6-diaminopimelate + ADP + Phosphate + H+  (cytosol)
   Genes: nbl:GJV52_03705

7. UDP-N-acetylmuramoyl-L-alanyl-D-glutamyl-meso-2,6-diaminopimeloyl-D-alanyl-D-alanine synthetase, EC 6.3.2.10, 6.3.2.15
   Ala-Ala + ATP + UDP-N-acetylmuramoyl-L-alanyl-D-gamma-glutamyl-meso-2-6-diaminopimelate <-> UDP-N-acetylmuramoyl-L-alanyl-D-glutamyl-6-carboxy-L-lysyl-D-alanyl- D-alanine + ADP + Phosphate + H+  (cytosol)
   Genes: halk:CUU95_12670 or net:Neut_0907 or hmo:HM1_1592 or nbl:GJV52_03690

8. DAP-decarboxylase, EC 4.1.1.20
   H+ + meso-2,6-Diaminopimelate -> CO2 + L-Lysine  (cytosol)
   Genes: nbl:GJV52_03935

9. (S)-2,3,4,5-tetrahydropyridine-2,6-dicarboxylate:NAD(P)+ oxidoreductase, EC 1.3.1.26
   NAD + tetrahydrodipicolinate <-> Dihydrodipicolinate + NADH + H+  (cytosol)
   Genes: nbl:GJV52_04270

10. (S)-2,3,4,5-tetrahydropyridine-2,6-dicarboxylate:NAD(P)+ oxidoreductase, EC 1.3.1.26
   NADP + tetrahydrodipicolinate <-> NADPH + H+ + Dihydrodipicolinate  (cytosol)
   Genes: nbl:GJV52_04270

Subsystem: Lysine biosynthesis